Protoporphyrin-IX biosynthesis in Flaviaesturariibacter aridisoli

Class: Porphyrin-containing compound metabolism. Proteins placed by automatic annotation (unreviewed entries).

Sub-pathway: 5-aminolevulinate from L-glutamyl-tRNA(Glu)
Step 1 of 2: glutamyl-tRNA reductase (EC 1.2.1.70). Genes: hemA (E0486_00625, A0A4V2WNB3)
  (S)-4-amino-5-oxopentanoate + tRNA(Glu) + NADP(+) = L-glutamyl-tRNA(Glu) + NADPH + H(+) [RHEA:12344]
Step 2 of 2: glutamate-1-semialdehyde 2,1-aminomutase (EC 5.4.3.8). Genes: hemL (E0486_00595, A0A4R4E5D1)
  (S)-4-amino-5-oxopentanoate = 5-aminolevulinate [RHEA:14265]

Sub-pathway: coproporphyrinogen-III from 5-aminolevulinate
Step 1 of 4: porphobilinogen synthase (EC 4.2.1.24). Genes: hemB (E0486_00600, A0A4R4E700)
  2 5-aminolevulinate = porphobilinogen + 2 H2O + H(+) [RHEA:24064]
Step 4 of 4: uroporphyrinogen decarboxylase (EC 4.1.1.37). Genes: hemE (E0486_00610, A0A4R4E5T8)
  uroporphyrinogen III + 4 H(+) = coproporphyrinogen III + 4 CO2 [RHEA:19865]

Sub-pathway: protoporphyrinogen-IX from coproporphyrinogen-III (AdoMet route)
Step 1 of 1: coproporphyrinogen dehydrogenase (EC 1.3.98.3). Genes: hemN (E0486_17375, A0A4R4DXQ2)
  coproporphyrinogen III + 2 S-adenosyl-L-methionine = protoporphyrinogen IX + 2 5'-deoxyadenosine + 2 L-methionine + 2 CO2 [RHEA:15425]

Sub-pathway: protoporphyrin-IX from protoporphyrinogen-IX
Step 1 of 1. Genes: E0486_00640 (A0A4R4EAI4)
  protoporphyrinogen IX + 3 A = protoporphyrin IX + 3 AH2 [RHEA:62000]
